Amino acids and related molecules in Sporolactobacillus vineae DSM 21990 SL153
Subsystem of EMBL GEMs Sporolactobacillus vineae DSM 21990 SL153, a genome-scale metabolic model of Sporolactobacillus vineae DSM 21990 SL153. It holds 15 reactions and 13 genes.
The model file names no subsystems; reactions are grouped by the subsystem or pathway that their identifiers have in BiGG, VMH, KEGG or MetaCyc, so a group may be only a fragment of its pathway.

1. Tetrahydrodipicolinate acetyltransferase, EC 2.3.1.-, 2.3.1.89
   Acetyl-CoA + H2O + 2,3,4,5-Tetrahydrodipicolinate -> Coenzyme A + N Acetyl L 2 amino 6 oxopimelate  (cytosol)
   Genes: WP_010631075.1

2. Acetyl L L diaminopimelate aminotransferase
   L-Glutamate + N Acetyl L 2 amino 6 oxopimelate -> 2-Oxoglutarate + N6 Acetyl LL 2 6 diaminopimelate  (cytosol)
   Genes: WP_010630685.1

3. N6 acetyl LL 2 6 diaminoheptanedioate amidohydrolase
   H2O + N6 Acetyl LL 2 6 diaminopimelate <-> LL-2,6-Diaminoheptanedioate + Acetate  (cytosol)
   Genes: WP_010631074.1

4. 3 hydroxyisobutyrate dehydrogenase
   Nicotinamide adenine dinucleotide + 3-Hydroxy-2-methylpropanoate -> H+ + Nicotinamide adenine dinucleotide - reduced + 2R 2 Methyl 3 oxopropanoate  (cytosol)

5. Imidazole glycerol 3 phosphate synthase, EC 2.4.2.-, 4.1.3.-, 4.3.2.
   L-Glutamine + 5-[(5-phospho-1-deoxyribulos-1-ylamino)methylideneamino]-1-(5-phosphoribosyl)imidazole-4-carboxamide -> 5-Amino-1-(5-Phospho-D-ribosyl)imidazole-4-carboxamide + D-erythro-1-(Imidazol-4-yl)glycerol 3-phosphate + L-Glutamate + 2 H+  (cytosol)
   Genes: WP_010630440.1

6. Imidazoleglycerol phosphate dehydratase, EC 4.2.1.19
   D-erythro-1-(Imidazol-4-yl)glycerol 3-phosphate + H+ -> H2O + 3-(Imidazol-4-yl)-2-oxopropyl phosphate  (cytosol)
   Genes: WP_010630443.1

7. Histidinol phosphate transaminase, EC 2.6.1.9
   L-Glutamate + 3-(Imidazol-4-yl)-2-oxopropyl phosphate -> 2-Oxoglutarate + H+ + L-Histidinol phosphate  (cytosol)
   Genes: WP_010630442.1 or WP_010631409.1

8. Ornithine transacetylase, EC 2.3.1.35
   N2-Acetyl-L-ornithine + L-Glutamate <-> N-Acetyl-L-glutamate + L Ornithine  (cytosol)
   Genes: WP_010632355.1

9. Ornithine carbamoyltransferase, EC 2.1.3.3
   Carbamoyl phosphate + L Ornithine <-> L-Citrulline + H+ + Phosphate  (cytosol)
   Genes: WP_010632360.1

10. Methylmalonate semialdehyde dehydrogenase  acylating
   Coenzyme A + Nicotinamide adenine dinucleotide + S Methylmalonate semialdehyde -> CO2 + Nicotinamide adenine dinucleotide - reduced + Propanoyl-CoA  (cytosol)
   Genes: WP_010631597.1

11. Phosphoribosyl AMP cyclohydrolase, EC 3.5.4.19
   H+ + H2O + 1-(5-Phosphoribosyl)-AMP -> 1-(5-Phosphoribosyl)-5-[(5-phosphoribosylamino)methylideneamino]imidazole-4-carboxamide  (cytosol)
   Genes: WP_010630439.1

12. O succinylhomoserine lyase  methanethiol, EC 4.2.99.9
   O-Succinyl-L-homoserine + Methanethiol -> H+ + L-Methionine + Succinate  (cytosol)

13. L methionine S oxide reductase  H2O2
   Hydrogen peroxide + L-Methionine -> H2O + L Methionine S oxide  (cytosol)
   Genes: WP_010632453.1

14. L methionine S oxide reductase  trdrd, EC 1.8.4.13, 1.8.4.14
   Reduced thioredoxin + L Methionine S oxide -> H2O + L-Methionine + Oxidized thioredoxin  (cytosol)
   Genes: WP_010632453.1

15. Tryptophanase  L cysteine, EC 4.4.1.1, 4.4.1.28, 4.4.1.8
   L-Cysteine + H2O -> H+ + Hydrogen sulfide + Ammonium + Pyruvate  (cytosol)
   Genes: WP_010630265.1

Genes: WP_010631074.1, WP_010631075.1, WP_010630685.1, WP_010630442.1, WP_010631409.1, WP_010630440.1, WP_010630443.1, WP_010632453.1, WP_010631597.1, WP_010632360.1, WP_010632355.1, WP_010630439.1, WP_010630265.1